Carbon fixation in photosynthetic organisms in unclassified Oscillibacter (metagenomic species pangenome msp_0841)
Subsystem of Gut microbiome atlas model msp_0841, a genome-scale metabolic model of unclassified Oscillibacter (metagenomic species pangenome msp_0841). It holds 3 reactions.
The model file names no subsystems; reactions are grouped by the subsystem or pathway that their identifiers have in BiGG, VMH, KEGG or MetaCyc, so a group may be only a fragment of its pathway.

1. D-Fructose-6-phosphate D-erythrose-4-phosphate-lyase (rxn00548), EC 4.1.2.9, 4.1.2.22
   Phosphate + H+ + D-fructose-6-phosphate -> H2O + Acetylphosphate + D-Erythrose4-phosphate  (cytosol)

2. D-Fructose 6-phosphate:D-glyceraldehyde-3-phosphate glycolaldehyde (rxn00785), EC 2.2.1.1
   D-fructose-6-phosphate + Glyceraldehyde3-phosphate <-> D-Xylulose5-phosphate + D-Erythrose4-phosphate  (cytosol)

3. Sedoheptulose 1,7-bisphosphate D-glyceraldehyde-3-phosphate-lyase (rxn01334), EC 4.1.2.13
   Sedoheptulose 1,7-bisphosphate <-> Glycerone-phosphate + D-Erythrose4-phosphate  (cytosol)